MapMan bin: Multi-process regulation > phosphatidylinositol and inositol phosphate system > biosynthesis > phosphatidylinositol kinase activities > phosphatidylinositol 4-kinase activities > phosphatidylinositol 4-kinase (PI4K-beta)
Species: Ceratophyllum demersum
Database: MapMan bin assignment (PLAZA 5.0)
Identifier: 27.5.1.4.2.2
Parent bin: Multi-process regulation > phosphatidylinositol and inositol phosphate system > biosynthesis > phosphatidylinositol kinase activities > phosphatidylinositol 4-kinase activities

Genes assigned to this bin (1):
- CDE06G1971
